Pathway: Nicotinate and nicotinamide metabolism - Thermaerobacter marianensis
KEGG pathway tmr00760
Organism: Thermaerobacter marianensis (Prokaryotes > Bacteria > Clostridia > Thermaerobacter)
Projected from a reference pathway through KEGG orthologs, so not all of it need apply to this organism.
Class: Metabolism > Metabolism of cofactors and vitamins

[Reactions]
Nicotinate D-ribonucleotide <=> Deamino-NAD+. ATP + Nicotinate D-ribonucleotide <=> Diphosphate + Deamino-NAD+ (R03005, EC 2.7.7.18). Catalysed by nicotinate-nucleotide adenylyltransferase: Tmar_2201.
Deamino-NAD+ => NAD+. ATP + Deamino-NAD+ + L-Glutamine + H2O <=> AMP + Diphosphate + NAD+ + L-Glutamate (R00257, EC 6.3.5.1). Catalysed by NAD+ synthase (glutamine-hydrolysing): Tmar_0619.
Nicotinate D-ribonucleotide <=> Nicotinate. Nicotinate D-ribonucleotide + Diphosphate + ADP + Orthophosphate <=> Nicotinate + 5-Phospho-alpha-D-ribose 1-diphosphate + ATP + H2O + H+ (R01724, EC 6.3.4.21). Catalysed by nicotinate phosphoribosyltransferase: Tmar_1121.
Nicotinate D-ribonucleotide => Nicotinate D-ribonucleoside. Nicotinate D-ribonucleotide + H2O <=> Nicotinate D-ribonucleoside + Orthophosphate (R03346, EC 3.1.3.5). Catalysed by 5'/3'-nucleotidase: 5'-nucleotidase (Tmar_1092).
Deamino-NAD+ => Nicotinate D-ribonucleotide. Deamino-NAD+ + H2O <=> AMP + Nicotinate D-ribonucleotide (R03004, EC 3.6.1.9). Catalysed by nucleoside triphosphate diphosphatase: Tmar_0102.
Nicotinamide => Nicotinate. Nicotinamide + H2O <=> Nicotinate + Ammonia (R01268, EC 3.5.1.19). Catalysed by nicotinamidase/pyrazinamidase: Tmar_1634.
NAD+ => Nicotinamide D-ribonucleotide. NAD+ + H2O <=> AMP + Nicotinamide D-ribonucleotide (R00103, EC 3.6.1.9). Catalysed by nucleoside triphosphate diphosphatase: Tmar_0102.
Nicotinamide D-ribonucleotide <=> NAD+. ATP + Nicotinamide D-ribonucleotide <=> Diphosphate + NAD+ (R00137, EC 2.7.7.18). Catalysed by nicotinate-nucleotide adenylyltransferase: Tmar_2201.
NAD+ => NADP+. ATP + NAD+ <=> ADP + NADP+ (R00104, EC 2.7.1.23). Catalysed by NAD+ kinase: Tmar_1161.
NAD+ => Nicotinamide. NAD+ + Histone N6-acetyl-L-lysine + H2O <=> Nicotinamide + Histone-L-lysine + O-Acetyl-ADP-ribose + H+ (R10633, EC 2.3.1.286). Catalysed by NAD-dependent protein deacetylase/lipoamidase: Tmar_0657, Tmar_1763.
NAD+ => Nicotinamide. NAD+ + Protein N6-acetyl-L-lysine + H2O <=> Nicotinamide + Protein lysine + O-Acetyl-ADP-ribose + H+ (R10634, EC 2.3.1.286). Catalysed by NAD-dependent protein deacetylase/lipoamidase: Tmar_0657, Tmar_1763.
Nicotinamide D-ribonucleotide => Nicotinamide-beta-riboside. Nicotinamide D-ribonucleotide + H2O <=> Nicotinamide-beta-riboside + Orthophosphate (R02323, EC 3.1.3.5). Catalysed by 5'/3'-nucleotidase: 5'-nucleotidase.
